Organism: Halomonas shengliensis. Proteins placed by automatic annotation (unreviewed entries).

Sub-pathway: isocitrate from oxaloacetate
Step 1 of 2: citrate synthase (unknown stereospecificity) (EC 2.3.3.16); citrate (Si)-synthase (EC 2.3.3.1). Genes: SAMN04487957_11481 (A0A1H0N864)
  oxaloacetate + acetyl-CoA + H2O = citrate + CoA + H(+) [RHEA:16845]
Step 1 of 2: citrate synthase (unknown stereospecificity) (EC 2.3.3.16); citrate (Si)-synthase (EC 2.3.3.1); 2-methylcitrate synthase (EC 2.3.3.5). Genes: SAMN04487957_104336 (A0A1H0HVP9)
  oxaloacetate + acetyl-CoA + H2O = citrate + CoA + H(+) [RHEA:16845]
  propanoyl-CoA + oxaloacetate + H2O = (2S,3S)-2-methylcitrate + CoA + H(+) [RHEA:23780]
Step 2 of 2: aconitate hydratase (EC 4.2.1.3). Genes: SAMN04487957_102135 (A0A1H0EP45)
  citrate = D-threo-isocitrate [RHEA:10336]
Step 2 of 2: aconitate hydratase (EC 4.2.1.3); 2-methylisocitrate dehydratase (EC 4.2.1.99). Genes: SAMN04487957_10941 (A0A1H0L7N7)
  citrate = D-threo-isocitrate [RHEA:10336]
  (2S,3R)-3-hydroxybutane-1,2,3-tricarboxylate = 2-methyl-cis-aconitate + H2O [RHEA:17941]

Sub-pathway: succinate from succinyl-CoA (ligase route)
Step 1 of 1: succinate--CoA ligase (ADP-forming) (EC 6.2.1.5); succinate--CoA ligase (GDP-forming) (EC 6.2.1.4). Genes: sucD (SAMN04487957_11472, A0A1H0N7G6), sucC (SAMN04487957_11473, A0A1H0N7K1)
  succinate + ATP + CoA = succinyl-CoA + ADP + phosphate [RHEA:17661]
  GTP + succinate + CoA = succinyl-CoA + GDP + phosphate [RHEA:22120]

Sub-pathway: fumarate from succinate (eukaryal route)
Step 1 of 1: succinate dehydrogenase (EC 1.3.5.1). Genes: SAMN04487957_11478 (A0A1H0N7P6)
  a quinone + succinate = fumarate + a quinol [RHEA:40523]

Sub-pathway: (S)-malate from fumarate
Step 1 of 1: fumarate hydratase (EC 4.2.1.2). Genes: fumC (SAMN04487957_11130, A0A1H0M4Z5)
  (S)-malate = fumarate + H2O [RHEA:12460]

Not placed at a step:
Other members. Genes: SAMN04487957_11479 (A0A1H0N808)

Pathway: tricarboxylic acid cycle (carbohydrate metabolism) in Halomonas shengliensis.
